L-threonine degradation via oxydo-reductase pathway in Porphyromonas gulae

Class: Amino-acid degradation. Proteins placed by automatic annotation (unreviewed entries).

Sub-pathway: glycine from L-threonine
Step 2 of 2: glycine C-acetyltransferase (EC 2.3.1.29). Genes: kbl (HR15_00240, A0A0A2FYS7)
  glycine + acetyl-CoA = (2S)-2-amino-3-oxobutanoate + CoA [RHEA:20736]
